Carbohydrate metabolism > starch metabolism > degradation > dephosphorylation > phosphoglucan phosphatase (SEX4)
Durio zibethinus, MapMan bin assignment (PLAZA 5.0)

Identifier: 3.2.3.2.1
Parent bin: Carbohydrate metabolism > starch metabolism > degradation > dephosphorylation

Genes assigned to this bin (2):
- Duzib128G0880
- Duzib114G0533
